Organism: Mariprofundus aestuarium. Proteins placed by automatic annotation (unreviewed entries).

Sub-pathway: 2-amino-4-hydroxy-6-hydroxymethyl-7,8-dihydropteridine diphosphate from 7,8-dihydroneopterin triphosphate
Step 3 of 4: dihydroneopterin aldolase (EC 4.1.2.25); 7,8-dihydroneopterin epimerase (EC 5.1.99.8). Genes: Ga0123461_0324 (A0A2K8L3F4)
  7,8-dihydroneopterin = 6-hydroxymethyl-7,8-dihydropterin + glycolaldehyde [RHEA:10540]
  7,8-dihydroneopterin = 7,8-dihydromonapterin [RHEA:45328]

Sub-pathway: 7,8-dihydrofolate from 2-amino-4-hydroxy-6-hydroxymethyl-7,8-dihydropteridine diphosphate and 4-aminobenzoate
Step 1 of 2: dihydropteroate synthase (EC 2.5.1.15). Genes: Ga0123461_2152 (A0A2K8KZW2)
  (7,8-dihydropterin-6-yl)methyl diphosphate + 4-aminobenzoate = 7,8-dihydropteroate + diphosphate [RHEA:19949]

Sub-pathway: 5,6,7,8-tetrahydrofolate from 7,8-dihydrofolate
Step 1 of 1: dihydrofolate reductase (EC 1.5.1.3). Genes: Ga0123461_0251 (A0A2K8KVD9)
  (6S)-5,6,7,8-tetrahydrofolate + NADP(+) = 7,8-dihydrofolate + NADPH + H(+) [RHEA:15009]

Not placed at a step:
Other members. Genes: Ga0123461_0325 (A0A2K8KVF9), Ga0123461_2443 (A0A2K8L188)

Pathway: tetrahydrofolate biosynthesis (cofactor biosynthesis) in Mariprofundus aestuarium.
